One subsystem of EMBL GEMs Micromonospora auratinigra DSM 44815, a genome-scale metabolic model of Micromonospora auratinigra DSM 44815: 5 reactions and 9 genes.
The model file names no subsystems; reactions are grouped by the subsystem or pathway that their identifiers have in BiGG, VMH, KEGG or MetaCyc, so a group may be only a fragment of its pathway.

1. Fumarate reductase / succinate dehydrogenase (irreversible) (periplasmic, membrane potential dissipating)
   Menaquinone 8 [cytosol] + Succinate [cytosol] + 2 H+ [periplasm] => Fumarate [cytosol] + 2 H+ [cytosol] + Menaquinol 8 [cytosol]
   Genes: WP_091656107.1 and WP_091656109.1 and WP_091672306.1

2. Gamma-hydroxybutyrate dehydrogenase (NADPH), EC 1.1.1.-, 1.1.1.
   H+ + NADPH + Succinic semialdehyde <=> Gamma-hydroxybutyrate + NADP+  (cytosol)
   Genes: WP_091658576.1

3. Isobutyryl-CoA mutase, EC 5.4.99.13
   Butanoyl-CoA <=> Isobutyryl-CoA  (cytosol)
   Genes: WP_091665954.1 and WP_091670027.1

4. Inositol 2-dehydrogenase, EC 1.1.1.18
   Myo-Inositol + NAD+ => H+ + NADH + 2-Inosose  (cytosol)
   Genes: WP_091658075.1 or WP_091661208.1

5. Pyruvate,phosphate dikinase., EC 2.7.9.1
   ATP + Phosphate + Pyruvate => AMP + H+ + Phosphoenolpyruvate + Diphosphate  (cytosol)
   Genes: WP_091664794.1

Subsystem: Central Metabolism